Sulfur relay system - Brevibacterium sp. CS2
KEGG pathway bri04122
Organism: Brevibacterium sp. CS2 (Prokaryotes > Bacteria > Actinomycetota > Brevibacterium)
Derived from the reference map by orthology, which does not show that the pathway is active here.
Class: Genetic Information Processing > Folding, sorting and degradation

Interactions and regulation (reference wiring, genes placed by orthology)
* FDF13_14310 [iscS] activates FDF13_07140 [TST]/FDF13_08830 [TST]/FDF13_08965 [TST].
* FDF13_02895 [moaD] binds FDF13_02870 [moeZR].
* FDF13_02895 [moaD] activates FDF13_02875 [MOCS2B].
* FDF13_14310 [iscS] activates FDF13_02870 [moeZR].

Genes
* FDF13_14310: cysteine desulfurase [K04487; EC 2.8.1.7]
* FDF13_07140: sulfurtransferase [K01011; EC 2.8.1.1, 2.8.1.2]
* FDF13_08830: sulfurtransferase [K01011; EC 2.8.1.1, 2.8.1.2]
* FDF13_08965: hypothetical protein [K01011; EC 2.8.1.1, 2.8.1.2]
* FDF13_02875: molybdenum cofactor biosynthesis protein MoaE [K03635; EC 2.8.1.12]
* moaA (FDF13_02890): GTP 3',8-cyclase MoaA [K03639; EC 4.1.99.22]
* FDF13_02895: MoaD/ThiS family protein [K03636]
* FDF13_02870: adenylyltransferase/sulfurtransferase MoeZ [K21147; EC 2.7.7.80, 2.7.7.-, 2.8.1.11, 2.8.1.-]
* moaC (FDF13_13165): cyclic pyranopterin monophosphate synthase MoaC [K03637; EC 4.6.1.17]
